Pyrimidine metabolism in Actinotalea ferrariae CF5 4
Subsystem of EMBL GEMs Actinotalea ferrariae CF5 4, a genome-scale metabolic model of Actinotalea ferrariae CF5 4. It holds 3 reactions and 2 genes.
The model file names no subsystems; reactions are grouped by the subsystem or pathway that their identifiers have in BiGG, VMH, KEGG or MetaCyc, so a group may be only a fragment of its pathway.

1. DCTP deaminase (DCTPD2), EC 3.5.4.13
   CTP + H+ + H2O => Ammonium + UTP  (cytosol)
   Genes: WP_034228768.1

2. ITP:cytidine 5'-phosphotransferase (ITCY), EC 2.7.1.48
   Cytidine + ITP => CMP + H+ + IDP  (cytosol)
   Genes: WP_034228964.1

3. Uridine kinase (ITP:Uridine) (URIK3), EC 2.7.1.48
   ITP + Uridine => H+ + IDP + UMP  (cytosol)
   Genes: WP_034228964.1